Lipoprotein biosynthesis (N-acyl transfer) in Marinobacter nitratireducens

Class: Protein modification. Proteins placed by automatic annotation (unreviewed entries).

Member: apolipoprotein N-acyltransferase (EC 2.3.1.269). Genes: lnt (D777_01911, A0A072N2X7)
  N-terminal S-1,2-diacyl-sn-glyceryl-L-cysteinyl-[lipoprotein] + a glycerophospholipid = N-acyl-S-1,2-diacyl-sn-glyceryl-L-cysteinyl-[lipoprotein] + a 2-acyl-sn-glycero-3-phospholipid + H(+) [RHEA:48228]
